# Carbohydrate metabolism > oligosaccharide metabolism > raffinose synthase

Organism: Schrenkiella parvula
Source: MapMan bin assignment (PLAZA 5.0)

Genes assigned to this bin (1):
- Sp7g01530

Identifier: 3.4.2
Parent bin: Carbohydrate metabolism > oligosaccharide metabolism
